One subsystem of EMBL GEMs Cryobacterium flavum CGMCC 1 11215, a genome-scale metabolic model of Cryobacterium flavum CGMCC 1 11215: 7 reactions and 7 genes.
The model file names no subsystems; reactions are grouped by the subsystem or pathway that their identifiers have in BiGG, VMH, KEGG or MetaCyc, so a group may be only a fragment of its pathway.

1. 4 hydroxybenzoate NADPHoxygen oxidoreductase  3 hydroxylating, EC 1.14.13.33
   4-Hydroxybenzoate + H+ + NADPH + O2 => H2O + NADP+ + 3,4-Dihydroxybenzoate  (cytosol)
   Genes: WP_092341578.1

2. Protocatechuate 3 4 dioxygenase, EC 1.13.11.3
   O2 + 3,4-Dihydroxybenzoate => 2 H+ + Cis,cis-Butadiene-1,2,4-tricarboxylate  (cytosol)
   Genes: WP_092341584.1 and WP_092341633.1

3. MUCCY kt, EC 5.5.1.2
   H+ + Cis,cis-Butadiene-1,2,4-tricarboxylate => 4-Carboxymuconolactone  (cytosol)
   Genes: WP_092341585.1

4. 4CMLCL kt, EC 4.1.1.44
   H+ + 4-Carboxymuconolactone => CO2 + 5-Oxo-4,5-dihydrofuran-2-acetate  (cytosol)
   Genes: WP_092341586.1

5. 3-oxoadipate enol-lactone hydrolase, EC 3.1.1.24
   H2O + 5-Oxo-4,5-dihydrofuran-2-acetate => H+ + 3-Oxoadipate  (cytosol)
   Genes: WP_092338219.1

6. 3-oxoadipate CoA-transferase, EC 2.8.3.6
   Succinyl-CoA + 3-Oxoadipate => 3-Oxoadipyl-CoA + Succinate  (cytosol)

7. Dehydroshikimate dehydratase, EC 4.2.1.118
   3-Dehydroshikimate => H2O + 3,4-Dihydroxybenzoate  (cytosol)
   Genes: WP_092341581.1

Genes: WP_092341586.1, WP_092341578.1, WP_092341581.1, WP_092341585.1, WP_092338219.1, WP_092341584.1, WP_092341633.1

Subsystem: Aromatic Compounds Degradation, B Ketoadipate pathway